Purine metabolism - Malaciobacter halophilus
KEGG pathway ahs00230
Organism: Malaciobacter halophilus (Prokaryotes > Bacteria > Campylobacterota > Malaciobacter)
The steps and any description are KEGG's general ones. This genome's genes are matched to them by orthology.
Class: Metabolism > Nucleotide metabolism

De novo purine biosynthesis, PRPP + glutamine => IMP (module M00048, complete in this genome):
Step 1: 5-Phospho-alpha-D-ribose 1-diphosphate + L-Glutamine => 5-Phosphoribosylamine. 5-Phosphoribosylamine + Diphosphate + L-Glutamate <=> L-Glutamine + 5-Phospho-alpha-D-ribose 1-diphosphate + H2O (R01072, EC 2.4.2.14). Catalysed by amidophosphoribosyltransferase: purF (AHALO_0285).
Step 2: 5-Phosphoribosylamine => 5'-Phosphoribosylglycinamide. ATP + 5-Phosphoribosylamine + Glycine <=> ADP + Orthophosphate + 5'-Phosphoribosylglycinamide (R04144, EC 6.3.4.13). Catalysed by phosphoribosylamine---glycine ligase: purD (AHALO_1430).
Step 3: 5'-Phosphoribosylglycinamide => 5'-Phosphoribosyl-N-formylglycinamide. 10-Formyltetrahydrofolate + 5'-Phosphoribosylglycinamide <=> Tetrahydrofolate + 5'-Phosphoribosyl-N-formylglycinamide (R04325, EC 2.1.2.2). Catalysed by phosphoribosylglycinamide formyltransferase 1: purN (AHALO_2723). Alternatively: Formate + ATP + 5'-Phosphoribosylglycinamide <=> ADP + Orthophosphate + 5'-Phosphoribosyl-N-formylglycinamide (R06974, EC 6.3.1.21). Catalysed by phosphoribosylglycinamide formyltransferase 2: purT (AHALO_0136).
Step 4: 5'-Phosphoribosyl-N-formylglycinamide => 2-(Formamido)-N1-(5'-phosphoribosyl)acetamidine. ATP + 5'-Phosphoribosyl-N-formylglycinamide + L-Glutamine + H2O <=> ADP + Orthophosphate + 2-(Formamido)-N1-(5'-phosphoribosyl)acetamidine + L-Glutamate (R04463, EC 6.3.5.3). Catalysed by phosphoribosylformylglycinamidine synthase subunit PurS: purS (AHALO_0251); phosphoribosylformylglycinamidine synthase subunit PurQ / glutaminase: purQ (AHALO_0252); phosphoribosylformylglycinamidine synthase subunit PurL: purL (AHALO_2021).
Step 5: 2-(Formamido)-N1-(5'-phosphoribosyl)acetamidine => Aminoimidazole ribotide. ATP + 2-(Formamido)-N1-(5'-phosphoribosyl)acetamidine <=> ADP + Orthophosphate + Aminoimidazole ribotide (R04208, EC 6.3.3.1). Catalysed by phosphoribosylformylglycinamidine cyclo-ligase: purM (AHALO_0140).
Step 6: Aminoimidazole ribotide => 5-Carboxyamino-1-(5-phospho-D-ribosyl)imidazole. ATP + Aminoimidazole ribotide + HCO3- <=> ADP + Orthophosphate + 5-Carboxyamino-1-(5-phospho-D-ribosyl)imidazole (R07404, EC 6.3.4.18). Catalysed by 5-(carboxyamino)imidazole ribonucleotide synthase: purK (AHALO_1750).
Step 7: 5-Carboxyamino-1-(5-phospho-D-ribosyl)imidazole <=> 1-(5-Phospho-D-ribosyl)-5-amino-4-imidazolecarboxylate (R07405, EC 5.4.99.18). Catalysed by 5-(carboxyamino)imidazole ribonucleotide mutase: purE (AHALO_1749), purE2 (AHALO_2172).
Step 8: 1-(5-Phospho-D-ribosyl)-5-amino-4-imidazolecarboxylate <=> 1-(5'-Phosphoribosyl)-5-amino-4-(N-succinocarboxamide)-imidazole. ATP + 1-(5-Phospho-D-ribosyl)-5-amino-4-imidazolecarboxylate + L-Aspartate <=> ADP + Orthophosphate + 1-(5'-Phosphoribosyl)-5-amino-4-(N-succinocarboxamide)-imidazole (R04591, EC 6.3.2.6). Catalysed by phosphoribosylaminoimidazole-succinocarboxamide synthase: purC (AHALO_0250).
Step 9: 1-(5'-Phosphoribosyl)-5-amino-4-(N-succinocarboxamide)-imidazole <=> 1-(5'-Phosphoribosyl)-5-amino-4-imidazolecarboxamide. 1-(5'-Phosphoribosyl)-5-amino-4-(N-succinocarboxamide)-imidazole <=> Fumarate + 1-(5'-Phosphoribosyl)-5-amino-4-imidazolecarboxamide (R04559, EC 4.3.2.2). Catalysed by adenylosuccinate lyase: purB (AHALO_0017).
Step 10: 1-(5'-Phosphoribosyl)-5-amino-4-imidazolecarboxamide => 1-(5'-Phosphoribosyl)-5-formamido-4-imidazolecarboxamide. 10-Formyltetrahydrofolate + 1-(5'-Phosphoribosyl)-5-amino-4-imidazolecarboxamide <=> Tetrahydrofolate + 1-(5'-Phosphoribosyl)-5-formamido-4-imidazolecarboxamide (R04560, EC 2.1.2.3). Catalysed by phosphoribosylaminoimidazolecarboxamide formyltransferase / IMP cyclohydrolase: purH (AHALO_2020).
Step 11: 1-(5'-Phosphoribosyl)-5-formamido-4-imidazolecarboxamide <=> IMP. IMP + H2O <=> 1-(5'-Phosphoribosyl)-5-formamido-4-imidazolecarboxamide (R01127, EC 3.5.4.10). Catalysed by phosphoribosylaminoimidazolecarboxamide formyltransferase / IMP cyclohydrolase: purH.

Guanine ribonucleotide biosynthesis, IMP => GDP,GTP (module M00050, complete in this genome):
Step 1: IMP => Xanthosine 5'-phosphate. IMP + NAD+ + H2O <=> Xanthosine 5'-phosphate + NADH + H+ (R01130, EC 1.1.1.205). Catalysed by IMP dehydrogenase: guaB (AHALO_1159).
Step 2: Xanthosine 5'-phosphate => GMP. ATP + Xanthosine 5'-phosphate + Ammonia <=> AMP + Diphosphate + GMP (R01230, EC 6.3.5.2). Catalysed by GMP synthase (glutamine-hydrolysing): guaA (AHALO_1721). Alternatively: ATP + Xanthosine 5'-phosphate + L-Glutamine + H2O <=> AMP + Diphosphate + GMP + L-Glutamate (R01231, EC 6.3.5.2). Catalysed by GMP synthase (glutamine-hydrolysing): guaA.
Step 3: GMP <=> GDP. ATP + GMP <=> ADP + GDP (R00332, EC 2.7.4.8). Catalysed by guanylate kinase: gmk (AHALO_0607).
Step 4: GDP <=> GTP. ATP + GDP <=> ADP + GTP (R00330, EC 2.7.4.6). Catalysed by nucleoside-diphosphate kinase: ndk (AHALO_2345).

Adenine ribonucleotide biosynthesis, IMP => ADP,ATP (module M00049, complete in this genome):
Step 1: IMP => N6-(1,2-Dicarboxyethyl)-AMP. GTP + IMP + L-Aspartate <=> GDP + Orthophosphate + N6-(1,2-Dicarboxyethyl)-AMP (R01135, EC 6.3.4.4). Catalysed by adenylosuccinate synthase: purA (AHALO_0148).
Step 2: N6-(1,2-Dicarboxyethyl)-AMP => AMP. N6-(1,2-Dicarboxyethyl)-AMP <=> Fumarate + AMP (R01083, EC 4.3.2.2). Catalysed by adenylosuccinate lyase: purB.
Step 3: AMP <=> ADP. ATP + AMP <=> 2 ADP (R00127, EC 2.7.4.3). Catalysed by adenylate kinase: adk (AHALO_0896).
Step 4: ADP <=> ATP. ATP + NDP <=> ADP + Nucleoside triphosphate (R00331, EC 2.7.4.6). Catalysed by nucleoside-diphosphate kinase: ndk.

Deoxyribonucleotide biosynthesis, ADP/GDP/CDP/UDP => dATP/dGTP/dCTP/dUTP (module M00053, complete in this genome):
Step 1: ADP => dADP. dADP + Thioredoxin disulfide + H2O <=> Thioredoxin + ADP (R02017, EC 1.17.4.1). Catalysed by ribonucleoside-diphosphate reductase alpha chain: nrdA (AHALO_0018); ribonucleoside-diphosphate reductase beta chain: nrdB (AHALO_0019).
Step 2: dADP <=> dATP. ATP + dADP <=> ADP + dATP (R01137, EC 2.7.4.6). Catalysed by nucleoside-diphosphate kinase: ndk.
Step 3: New starting compound: GDP => dGDP. dGDP + Thioredoxin disulfide + H2O <=> GDP + Thioredoxin (R02019, EC 1.17.4.1). Catalysed by ribonucleoside-diphosphate reductase alpha chain: nrdA; ribonucleoside-diphosphate reductase beta chain: nrdB.
Step 4: dGDP <=> dGTP. ATP + dGDP <=> ADP + dGTP (R01857, EC 2.7.4.6). Catalysed by nucleoside-diphosphate kinase: ndk.
Step 5: New starting compound: CDP => dCDP. dCDP + Thioredoxin disulfide + H2O <=> Thioredoxin + CDP (R02024, EC 1.17.4.1). Catalysed by ribonucleoside-diphosphate reductase alpha chain: nrdA; ribonucleoside-diphosphate reductase beta chain: nrdB.
Step 6: dCDP => dCTP. ATP + dCDP <=> ADP + dCTP (R02326, EC 2.7.4.6). Catalysed by nucleoside-diphosphate kinase: ndk.
Step 7: New starting compound: UDP => dUDP. dUDP + Thioredoxin disulfide + H2O <=> Thioredoxin + UDP (R02018, EC 1.17.4.1). Catalysed by ribonucleoside-diphosphate reductase alpha chain: nrdA; ribonucleoside-diphosphate reductase beta chain: nrdB.
Step 8: dUDP => dUTP. ATP + dUDP <=> ADP + dUTP (R02331, EC 2.7.4.6). Catalysed by nucleoside-diphosphate kinase: ndk.

Adenine ribonucleotide degradation, AMP => Urate (module M00958, partly present):
Step 1: AMP => IMP. Reaction R00181. No gene is listed for this step.
Step 2: IMP => Inosine. IMP + H2O <=> Inosine + Orthophosphate (R01126, EC 3.1.3.5). Catalysed by 5'/3'-nucleotidase: umpG (AHALO_2649).
Step 3: From the substrate of step 1: AMP => Adenosine. AMP + H2O <=> Adenosine + Orthophosphate (R00183, EC 3.1.3.5). Catalysed by 5'/3'-nucleotidase: umpG.
Step 4: Adenosine => Inosine. Adenosine + H2O <=> Inosine + Ammonia (R01560, EC 3.5.4.4). Catalysed by purine-nucleoside/S-methyl-5'-thioadenosine phosphorylase / adenosine deaminase: AHALO_1503.
Step 5: Inosine <=> Hypoxanthine. Inosine + Orthophosphate <=> Hypoxanthine + alpha-D-Ribose 1-phosphate (R01863, EC 2.4.2.1). Catalysed by purine-nucleoside/S-methyl-5'-thioadenosine phosphorylase / adenosine deaminase: AHALO_1503; purine/pyrimidine-nucleoside phosphorylase: AHALO_0841.
Step 6: Hypoxanthine => Xanthine. Reaction R01768 or R01769. No gene is listed for this step.
Step 7: Xanthine => Urate. Reaction R02103 or R02107. No gene is listed for this step.

Guanine ribonucleotide degradation, GMP => Urate (module M00959, partly present):
Step 1: GMP => Guanosine. GMP + H2O <=> Guanosine + Orthophosphate (R01227, EC 3.1.3.5). Catalysed by 5'/3'-nucleotidase: umpG.
Step 2: Guanosine <=> Guanine. Guanosine + Orthophosphate <=> Guanine + alpha-D-Ribose 1-phosphate (R02147, EC 2.4.2.1). Catalysed by purine-nucleoside/S-methyl-5'-thioadenosine phosphorylase / adenosine deaminase: AHALO_1503; purine/pyrimidine-nucleoside phosphorylase: AHALO_0841.
Step 3: Guanine => Xanthine. Reaction R01676. No gene is listed for this step.
Step 4: Xanthine => Urate. Reaction R02103 or R02107. No gene is listed for this step.

Further reactions:
  D-Ribose 5-phosphate => 5-Phospho-alpha-D-ribose 1-diphosphate. ATP + D-Ribose 5-phosphate <=> AMP + 5-Phospho-alpha-D-ribose 1-diphosphate (R01049, EC 2.7.6.1). Catalysed by ribose-phosphate pyrophosphokinase: prs (AHALO_0555).
  1-(5'-Phosphoribosyl)-5-amino-4-imidazolecarboxamide <=> 5-Amino-4-imidazolecarboxyamide. 1-(5'-Phosphoribosyl)-5-amino-4-imidazolecarboxamide + Diphosphate <=> 5-Amino-4-imidazolecarboxyamide + 5-Phospho-alpha-D-ribose 1-diphosphate (R04378, EC 2.4.2.7). Catalysed by adenine phosphoribosyltransferase: apt (AHALO_0806).
  Adenine => Hypoxanthine. Adenine + H2O <=> Hypoxanthine + Ammonia (R01244, EC 3.5.4.2). Catalysed by adenine deaminase: add (AHALO_1898).
  dAMP <=> dADP. ATP + dAMP <=> ADP + dADP (R01547, EC 2.7.4.3). Catalysed by adenylate kinase: adk.
  dAMP <=> Deoxyadenosine. dAMP + H2O <=> Deoxyadenosine + Orthophosphate (R02088, EC 3.1.3.5). Catalysed by 5'/3'-nucleotidase: umpG.
  AMP <=> Adenine. AMP + Diphosphate <=> Adenine + 5-Phospho-alpha-D-ribose 1-diphosphate (R00190, EC 2.4.2.7). Catalysed by adenine phosphoribosyltransferase: apt.
  Adenosine <=> Adenine. Adenosine + Orthophosphate <=> Adenine + alpha-D-Ribose 1-phosphate (R01561, EC 2.4.2.1). Catalysed by purine-nucleoside/S-methyl-5'-thioadenosine phosphorylase / adenosine deaminase: AHALO_1503; purine/pyrimidine-nucleoside phosphorylase: AHALO_0841.
  Xanthine => Xanthosine 5'-phosphate. Xanthosine 5'-phosphate + Diphosphate <=> Xanthine + 5-Phospho-alpha-D-ribose 1-diphosphate (R02142, EC 2.4.2.22). Catalysed by xanthine phosphoribosyltransferase: AHALO_1830.
  Xanthosine 5'-phosphate => Xanthosine. Xanthosine 5'-phosphate + H2O <=> Xanthosine + Orthophosphate (R02719, EC 3.1.3.5). Catalysed by 5'/3'-nucleotidase: umpG.
  Xanthosine <=> Xanthine. Xanthosine + Orthophosphate <=> Xanthine + alpha-D-Ribose 1-phosphate (R02297, EC 2.4.2.1). Catalysed by purine/pyrimidine-nucleoside phosphorylase: AHALO_0841.
  ADP => P1,P4-Bis(5'-adenosyl)tetraphosphate. ADP + ATP <=> Orthophosphate + P1,P4-Bis(5'-adenosyl)tetraphosphate (R00126, EC 2.7.7.53). Catalysed by ATP adenylyltransferase: AHALO_0856.
  ATP => 3',5'-Cyclic AMP. ATP <=> 3',5'-Cyclic AMP + Diphosphate (R00089, EC 4.6.1.1). Catalysed by adenylate cyclase: AHALO_0764.
  ATP => dATP. ATP + Formate <=> dATP + CO2 + H2O (R11634, EC 1.1.98.6). Catalysed by ribonucleoside-triphosphate reductase (formate): nrdD2 (AHALO_1327).
  Guanine => GMP. GMP + Diphosphate <=> Guanine + 5-Phospho-alpha-D-ribose 1-diphosphate (R01229, EC 2.4.2.22). Catalysed by xanthine phosphoribosyltransferase: AHALO_1830.
  dGTP => dGMP. dGTP + H2O <=> dGMP + Diphosphate (R01855, EC 3.6.1.-). Catalysed by XTP/dITP diphosphohydrolase: AHALO_0662.
  dGMP <=> Deoxyguanosine. dGMP + H2O <=> Deoxyguanosine + Orthophosphate (R01968, EC 3.1.3.5). Catalysed by 5'/3'-nucleotidase: umpG.
  dGMP <=> dGDP. ATP + dGMP <=> ADP + dGDP (R02090, EC 2.7.4.8). Catalysed by guanylate kinase: gmk.
  N6-Succino-2-amino-2'-deoxyadenylate => dZMP. N6-Succino-2-amino-2'-deoxyadenylate <=> dZMP + Fumarate (R12851, EC 4.3.2.2). Catalysed by adenylosuccinate lyase: purB.
  dZMP => dZDP. dZMP + ATP <=> dZDP + ADP (R12852, EC 2.7.4.8). Catalysed by guanylate kinase: gmk.
  dZDP => dZTP. dZDP + ATP <=> dZTP + ADP (R12853, EC 2.7.4.6). Catalysed by nucleoside-diphosphate kinase: ndk.
  dGTP => Deoxyguanosine. dGTP + H2O <=> Deoxyguanosine + Triphosphate (R01856, EC 3.1.5.1). Catalysed by dGTPase: dgt (AHALO_1899).
  GTP => Guanosine 3'-diphosphate 5'-triphosphate. ATP + GTP <=> AMP + Guanosine 3'-diphosphate 5'-triphosphate (R00429, EC 2.7.6.5). Catalysed by GTP diphosphokinase / guanosine-3',5'-bis(diphosphate) 3'-diphosphatase: spoT (AHALO_0783).
  Guanosine 3'-diphosphate 5'-triphosphate <=> Guanosine 3',5'-bis(diphosphate). Guanosine 3'-diphosphate 5'-triphosphate + H2O <=> Guanosine 3',5'-bis(diphosphate) + Orthophosphate (R03409, EC 3.6.1.11, 3.6.1.40). Catalysed by exopolyphosphatase / guanosine-5'-triphosphate,3'-diphosphate pyrophosphatase: AHALO_1439, gppA (AHALO_1886).
  Guanosine 3',5'-bis(diphosphate) <=> GDP. Guanosine 3',5'-bis(diphosphate) + H2O <=> GDP + Diphosphate (R00336, EC 3.1.7.2). Catalysed by GTP diphosphokinase / guanosine-3',5'-bis(diphosphate) 3'-diphosphatase: spoT; guanosine-3',5'-bis(diphosphate) 3'-pyrophosphohydrolase: AHALO_1797.
  GTP => 3',5'-Cyclic GMP. GTP <=> 3',5'-Cyclic GMP + Diphosphate (R00434, EC 4.6.1.1). Catalysed by adenylate cyclase: AHALO_0764.
  GTP => dGTP. GTP + Formate <=> dGTP + CO2 + H2O (R11633, EC 1.1.98.6). Catalysed by ribonucleoside-triphosphate reductase (formate): nrdD2.
  IDP <=> ITP. ATP + IDP <=> ADP + ITP (R00722, EC 2.7.4.6). Catalysed by nucleoside-diphosphate kinase: ndk.
  ITP => IMP. ITP + H2O <=> IMP + Diphosphate (R00720, EC 3.6.1.66). Catalysed by XTP/dITP diphosphohydrolase: AHALO_0662.
  alpha-D-Ribose 1-phosphate <=> D-Ribose 5-phosphate (R01057, EC 5.4.2.2). Catalysed by phosphomannomutase / phosphoglucomutase: AHALO_0029.
  XTP => Xanthosine 5'-phosphate. XTP + H2O <=> Xanthosine 5'-phosphate + Diphosphate (R02720, EC 3.6.1.66). Catalysed by XTP/dITP diphosphohydrolase: AHALO_0662.
  dIDP <=> dITP. ATP + dIDP <=> ADP + dITP (R03530, EC 2.7.4.6). Catalysed by nucleoside-diphosphate kinase: ndk.
  dITP => 2'-Deoxyinosine 5'-phosphate. dITP + H2O <=> 2'-Deoxyinosine 5'-phosphate + Diphosphate (R03531, EC 3.6.1.66). Catalysed by XTP/dITP diphosphohydrolase: AHALO_0662.
  2',3'-Cyclic AMP => 3'-AMP. 2',3'-Cyclic AMP + H2O <=> 3'-AMP (R03537, EC 3.1.4.16). Catalysed by 2',3'-cyclic-nucleotide 2'-phosphodiesterase: AHALO_0499.
  3'-AMP => Adenosine. 3'-AMP + H2O <=> Adenosine + Orthophosphate (R01562, EC 3.1.3.6). Catalysed by 5'/3'-nucleotidase: umpG.
  2',3'-Cyclic GMP => Guanosine 3'-phosphate. 2',3'-Cyclic GMP + H2O <=> Guanosine 3'-phosphate (R05135, EC 3.1.4.16). Catalysed by 2',3'-cyclic-nucleotide 2'-phosphodiesterase: AHALO_0499.
  Guanosine 3'-phosphate => Guanosine. Guanosine 3'-phosphate + H2O <=> Guanosine + Orthophosphate (R02148, EC 3.1.3.6). Catalysed by 5'/3'-nucleotidase: umpG.
  Sulfate => Adenylyl sulfate. ATP + Sulfate <=> Diphosphate + Adenylyl sulfate (R00529, EC 2.7.7.4). Catalysed by sulfate adenylyltransferase subunit 1: cysN1 (AHALO_0818), cysN2 (AHALO_2694); sulfate adenylyltransferase subunit 2: cysD1 (AHALO_0817), cysD2 (AHALO_2693); sulfate adenylyltransferase: AHALO_2563.
  Adenylyl sulfate => 3'-Phosphoadenylyl sulfate. ATP + Adenylyl sulfate <=> ADP + 3'-Phosphoadenylyl sulfate (R00509, EC 2.7.1.25). Catalysed by adenylylsulfate kinase: AHALO_0819, cysC (AHALO_0820).
  Adenylyl sulfate => P1,P4-Bis(5'-adenosyl)tetraphosphate. Adenylyl sulfate + ATP <=> Sulfate + P1,P4-Bis(5'-adenosyl)tetraphosphate (R01618, EC 2.7.7.53). Catalysed by ATP adenylyltransferase: AHALO_0856.

Modules complete in this genome:
  De novo purine biosynthesis, PRPP + glutamine => IMP (M00048)
  Adenine ribonucleotide biosynthesis, IMP => ADP,ATP (M00049)
  Guanine ribonucleotide biosynthesis, IMP => GDP,GTP (M00050)
  Deoxyribonucleotide biosynthesis, ADP/GDP/CDP/UDP => dATP/dGTP/dCTP/dUTP (M00053)
  PRPP biosynthesis, ribose-5P => PRPP (M00005)
